Pathway: beta-Alanine metabolism - Segatella baroniae
KEGG pathway sbao00410
Organism: Segatella baroniae (Prokaryotes > Bacteria > Bacteroidota > Segatella)
The steps and any description are KEGG's general ones. This genome's genes are matched to them by orthology.
Only part of this genome's gene assignments is listed here.
Class: Metabolism > Metabolism of other amino acids

## Reactions
- beta-Alanine => Pantothenate. ATP + (R)-Pantoate + beta-Alanine <=> AMP + Diphosphate + Pantothenate (R02473, EC 6.3.2.1). Catalysed by pantoate--beta-alanine ligase: panC (L6469_02530).
- L-Aspartate => beta-Alanine. L-Aspartate <=> beta-Alanine + CO2 (R00489, EC 4.1.1.11). Catalysed by aspartate 1-decarboxylase: L6469_02535.
- 5,6-Dihydrouracil <=> Uracil. 5,6-Dihydrouracil + NAD+ <=> Uracil + NADH + H+ (R00977, EC 1.3.1.1). Catalysed by dihydropyrimidine dehydrogenase (NAD+) subunit PreA: preA (L6469_13065).
